Nitrospiraceae bacterium isolate NOB01 (Dengtongchu/Genome-metabolic-model): Aromatic Compounds Degradation, Toluene Pathway
Organism: Nitrospiraceae bacterium
4 reactions and 1 gene.
The model file names no subsystems; reactions are grouped by the subsystem or pathway that their identifiers have in BiGG, VMH, KEGG or MetaCyc, so a group may be only a fragment of its pathway.

reaction | equation | compartment | EC | gene rule | PMID
4OT: 4 oxalocrotonate tautomerase | 2-Hydroxymuconate <-> 4-oxalocrotonate | cytosol | 5.3.2.6 | MEX5215374_1 | -
4OT2: 4 oxalocrotonate tautomerase  pXylene | 2-Hydroxy-5-methyl-cis,cis-muconate <-> 2-oxo-5-methyl-cis-muconate | cytosol | 5.3.2.6 | MEX5215374_1 | -
HMSH: 2 hydroxymuconic semi aldehyde | 2-Hydroxymuconate semialdehyde + H2O -> Formate + 2 H+ + 2-Oxopent-4-enoate | cytosol | 3.7.1.9 | - | -
HOPNTAL2: 4-hydroxy-2-oxopentanoate aldolase(p-xylene) | 4-Hydroxy-2-oxohexanoic acid -> Propanal + Pyruvate | cytosol | 4.1.2.n4, 4.1.3.39, 4.1.3.43 | - | -